One subsystem of AGORA2 Streptococcus pyogenes MGAS9429, a genome-scale metabolic model of Streptococcus pyogenes MGAS9429, version 2.01: 124 reactions and 16 genes.

1. 14-methyl-hexa-decanoyl-ACP[acyl-carrier-protein] transferase, EC 2.3.1.180
   14-methyl-hexa-decanoyl-ACP + CoA <-> acyl carrier protein + fa12coa,Anteiso-C17:0 CoA Anteisoheptadecanoyl-CoA  (cytosol)
   Genes: g.1107.peg.926

2. 2-methylbutanoyl-CoA[acyl-carrier-protein] transferase, EC 2.3.1.180
   2-methylbutanoyl-CoA(4-) + acyl carrier protein <-> 2-methylbutanoyl-ACP,2-methylbutyryl-ACP + CoA  (cytosol)
   Genes: g.1107.peg.926

3. 12-methyl-tetra-decanoyl-ACP[acyl-carrier-protein] transferase, EC 2.3.1.180
   12-methyl-tetra-decanoyl-ACP + CoA <-> acyl carrier protein + fa4coa,Anteiso-C15:0 CoA Anteisopentadecanoyl-CoA  (cytosol)
   Genes: g.1107.peg.926

4. 2-methylpropionyl-CoA[acyl-carrier-protein] transferase, EC 2.3.1.180
   acyl carrier protein + isobutyryl-CoA(4-) <-> 2-methylpropionyl-ACP,isobutyryl-ACP + CoA  (cytosol)
   Genes: g.1107.peg.926

5. 14-methyl-pentadecanoyl-ACP[acyl-carrier-protein] transferase, EC 2.3.1.180
   14-methyl-pentadecanoyl-ACP + CoA <-> acyl carrier protein + fa6coa,Iso-C16:0 CoA Isohexadecanoyl-CoA  (cytosol)
   Genes: g.1107.peg.926

6. 15-methyl-hexa-decanoyl-ACP[acyl-carrier-protein] transferase, EC 2.3.1.180
   15-methyl-hexa-decanoyl-ACP + CoA <-> acyl carrier protein + fa11coa, Iso-C17:0 CoA Isoheptadecanoyl-CoA  (cytosol)
   Genes: g.1107.peg.926

7. 13-methyl-tetra-decanoyl-ACP[acyl-carrier-protein] transferase, EC 2.3.1.180
   13-methyl-tetra-decanoyl-ACP + CoA <-> acyl carrier protein + fa3coa,Iso-C15:0 CoA Isopentadecanoyl-CoA  (cytosol)
   Genes: g.1107.peg.926

8. 12-methyl-tridecanoyl-ACP[acyl-carrier-protein] transferase, EC 2.3.1.180
   12-methyl-tridecanoyl-ACP + CoA <-> acyl carrier protein + fa1coa,Iso-C14:0 CoA Isotetradecanoyl-CoA  (cytosol)
   Genes: g.1107.peg.926

9. 3-methylbutanoyl-CoA[acyl-carrier-protein] transferase, EC 2.3.1.180
   acyl carrier protein + Isovaleryl-CoA <-> 3-methylbutanoyl-ACP,isovaleryl-ACP + CoA  (cytosol)
   Genes: g.1107.peg.926

10. hexadecanoyl-ACP[acyl-carrier-protein] transferase, EC 2.3.1.180
   CoA + Palmitoyl-ACP (n-C16:0ACP) <-> acyl carrier protein + Palmitoyl-CoA (n-C16:0CoA)  (cytosol)
   Genes: g.1107.peg.926

11. stearyl-ACP[acyl-carrier-protein] transferase, EC 2.3.1.180
   CoA + Octadecanoyl-ACP (n-C18:0ACP) <-> acyl carrier protein + Stearoyl-CoA (n-C18:0CoA)  (cytosol)
   Genes: g.1107.peg.926

12. tetradecanoyl-ACP[acyl-carrier-protein] transferase, EC 2.3.1.180
   CoA + Myristoyl-ACP (n-C14:0ACP) <-> acyl carrier protein + Tetradecanoyl-CoA (n-C14:0CoA)  (cytosol)
   Genes: g.1107.peg.926

13. myristoyl-1-acylglycerol-3-phosphate O-acyltransferase, EC 2.3.1.51
   1-tetradecanoyl-sn-glycerol 3-phosphate + Tetradecanoyl-CoA (n-C14:0CoA) -> CoA + 1,2-ditetradecanoyl-sn-glycerol 3-phosphate  (cytosol)
   Genes: g.1107.peg.703

14. CDP-diacylglycerol synthetase (n-C14:0), EC 2.7.7.41
   CTP + H+ + 1,2-ditetradecanoyl-sn-glycerol 3-phosphate -> CDP-1,2-ditetradecanoylglycerol + Diphosphate  (cytosol)
   Genes: g.1107.peg.409

15. Phosphatidylglycerol synthase (n-C14:0), EC 2.7.8.5
   CDP-1,2-ditetradecanoylglycerol + Glycerol 3-phosphate -> CMP + H+ + Phosphatidylglycerophosphate (ditetradecanoyl, n-C14:0)  (cytosol)
   Genes: g.1107.peg.993

16. phosphatidylglycerol phosphate phosphatase (n-C14:0), EC 3.1.3.27
   H2O + Phosphatidylglycerophosphate (ditetradecanoyl, n-C14:0) -> Phosphatidylglycerol (ditetradecanoyl, n-C14:0) + phosphate  (cytosol)
   Genes: g.1107.peg.707

17. myristoyl-cardiolipin synthase, EC 2.7.8.-
   2 Phosphatidylglycerol (ditetradecanoyl, n-C14:0) <-> cardiolipin (tetratetradecanoyl, n-C14:0) + Glycerol  (cytosol)
   Genes: g.1107.peg.317

18. palmitoyl-cardiolipin synthase, EC 2.7.8.-
   2 Phosphatidylglycerol (dihexadecanoyl, n-C16:0) <-> cardiolipin (tetrahexadecanoyl, n-C16:0) + Glycerol  (cytosol)
   Genes: g.1107.peg.317

19. stearoyl-cardiolipin synthase, EC 2.7.8.-
   2 Phosphatidylglycerol (dioctadecanoyl, n-C18:0) <-> cardiolipin (tetraoctadecanoyl, n-C18:0) + Glycerol  (cytosol)
   Genes: g.1107.peg.317

20. anteisopentadecanoyl-cardiolipin synthase, EC 2.7.8.-
   2 Phosphatidylglycerol (12-methyl-tetradecanoyl, anteiso-C15) <-> cardiolipin (12-methyl-tetradecanoyl, anteiso-C15) + Glycerol  (cytosol)
   Genes: g.1107.peg.317

21. anteisoheptadecanoyl-cardiolipin synthase, EC 2.7.8.-
   2 Phosphatidylglycerol (14-methyl-hexadecanoyl, anteiso-C17) <-> cardiolipin (14-methyl-hexadecanoyl, anteiso-C17) + Glycerol  (cytosol)
   Genes: g.1107.peg.317

22. isotetradecanoyl-cardiolipin synthase, EC 2.7.8.-
   2 Phosphatidylglycerol (12-methyltridecanoyl, iso-C14) <-> cardiolipin (12-methyl-tridecanoyl, iso-C14) + Glycerol  (cytosol)
   Genes: g.1107.peg.317

23. isopentadecanoyl-cardiolipin synthase, EC 2.7.8.-
   2 Phosphatidylglycerol (13-methyltetradecanoyl, iso-C15) <-> cardiolipin (13-methyl-tetradecanoyl, iso-C15) + Glycerol  (cytosol)
   Genes: g.1107.peg.317

24. isohexadecanoyl-cardiolipin synthase, EC 2.7.8.-
   2 Phosphatidylglycerol (14-methylpentadecanoyl, iso-C16) <-> cardiolipin (14-methyl-pentadecanoyl, iso-C16) + Glycerol  (cytosol)
   Genes: g.1107.peg.317

25. isoheptadecanoyl-cardiolipin synthase, EC 2.7.8.-
   2 Phosphatidylglycerol (15-methyl-hexadecanoyl, iso-C17) <-> cardiolipin (15-methyl-hexadecanoyl, iso-C17) + Glycerol  (cytosol)
   Genes: g.1107.peg.317

26. Glycerol dehydrogenase, EC 1.1.1.6
   Glycerol + NAD+ -> glycerone + H+ + NADH  (cytosol)
   Genes: g.1107.peg.819 or g.1107.peg.819

27. Glycerol Kinase, EC 2.7.1.30
   ATP + Glycerol -> ADP + Glycerol 3-phosphate + H+  (cytosol)
   Genes: g.1107.peg.253

28. glycerol-3-phosphate acyltransferase (C12:0), EC 2.3.1.15
   Dodecanoyl-ACP (n-C12:0ACP) + Glycerol 3-phosphate -> 1-acyl-sn-glycerol 3-phosphate(2-) + acyl carrier protein  (cytosol)
   Genes: g.1107.peg.1689 and g.1107.peg.1463

29. 1-tetradecanoyl-sn-glycerol 3-phosphate O-acyltransferase (n-C12:0), EC 2.3.1.51
   1-acyl-sn-glycerol 3-phosphate(2-) + Dodecanoyl-ACP (n-C12:0ACP) -> acyl carrier protein + 1,2-didodecanoyl-sn-glycerol 3-phosphate  (cytosol)
   Genes: g.1107.peg.703

30. CDP-diacylglycerol synthetase (n-C12:0), EC 2.7.7.41
   CTP + H+ + 1,2-didodecanoyl-sn-glycerol 3-phosphate -> CDP-1,2-didodecanoylglycerol + Diphosphate  (cytosol)
   Genes: g.1107.peg.409

31. Phosphatidylglycerol synthase (n-C12:0), EC 2.7.8.5
   CDP-1,2-didodecanoylglycerol + Glycerol 3-phosphate -> CMP + H+ + Phosphatidylglycerophosphate (didodecanoyl, n-C12:0)  (cytosol)
   Genes: g.1107.peg.993

32. phosphatidylglycerol phosphate phosphatase (n-C14:0), EC 3.1.3.27
   H2O + Phosphatidylglycerophosphate (didodecanoyl, n-C12:0) -> Phosphatidylglycerol (didodecanoyl, n-C12:0) + phosphate  (cytosol)
   Genes: g.1107.peg.707

33. glycerol-3-phosphate acyltransferase (C14:0), EC 2.3.1.15
   Glycerol 3-phosphate + Myristoyl-ACP (n-C14:0ACP) -> 1-tetradecanoyl-sn-glycerol 3-phosphate + acyl carrier protein  (cytosol)
   Genes: g.1107.peg.1463 and g.1107.peg.1689

34. 1-tetradecanoyl-sn-glycerol 3-phosphate O-acyltransferase (n-C14:0), EC 2.3.1.51
   1-tetradecanoyl-sn-glycerol 3-phosphate + Myristoyl-ACP (n-C14:0ACP) -> acyl carrier protein + 1,2-ditetradecanoyl-sn-glycerol 3-phosphate  (cytosol)
   Genes: g.1107.peg.703

35. glycerol-3-phosphate acyltransferase (C14:1), EC 2.3.1.15
   Glycerol 3-phosphate + cis-tetradec-7-enoyl-[acyl-carrier protein] (n-C14:1) -> 1-tetradec-7-enoyl-sn-glycerol 3-phosphate + acyl carrier protein  (cytosol)
   Genes: g.1107.peg.1689 and g.1107.peg.1463

36. 1-tetradec-7-enoyl-sn-glycerol 3-phosphate O-acyltransferase (n-C14:1), EC 2.3.1.51
   1-tetradec-7-enoyl-sn-glycerol 3-phosphate + cis-tetradec-7-enoyl-[acyl-carrier protein] (n-C14:1) -> acyl carrier protein + 1,2-ditetradec-7-enoyl-sn-glycerol 3-phosphate  (cytosol)
   Genes: g.1107.peg.703

37. CDP-diacylglycerol synthetase (n-C14:1), EC 2.7.7.41
   CTP + H+ + 1,2-ditetradec-7-enoyl-sn-glycerol 3-phosphate -> CDP-1,2-ditetradec-7-enoylglycerol + Diphosphate  (cytosol)
   Genes: g.1107.peg.409

38. Phosphatidylglycerol synthase (n-C14:1), EC 2.7.8.5
   CDP-1,2-ditetradec-7-enoylglycerol + Glycerol 3-phosphate -> CMP + H+ + Phosphatidylglycerophosphate (ditetradec-7-enoyl, n-C14:1)  (cytosol)
   Genes: g.1107.peg.993

39. phosphatidylglycerol phosphate phosphatase (n-C14:1), EC 3.1.3.27
   H2O + Phosphatidylglycerophosphate (ditetradec-7-enoyl, n-C14:1) -> Phosphatidylglycerol (ditetradec-7-enoyl, n-C14:1) + phosphate  (cytosol)
   Genes: g.1107.peg.707

40. glycerol-3-phosphate acyltransferase (C16:0), EC 2.3.1.15
   Glycerol 3-phosphate + Palmitoyl-ACP (n-C16:0ACP) -> 1-hexadecanoyl-sn-glycerol 3-phosphate + acyl carrier protein  (cytosol)
   Genes: g.1107.peg.1463 and g.1107.peg.1689

41. palmitoyl-1-acylglycerol-3-phosphate O-acyltransferase, EC 2.3.1.51
   1-hexadecanoyl-sn-glycerol 3-phosphate + Palmitoyl-CoA (n-C16:0CoA) -> CoA + 1,2-dihexadecanoyl-sn-glycerol 3-phosphate  (cytosol)
   Genes: g.1107.peg.703

42. CDP-diacylglycerol synthetase (n-C16:0), EC 2.7.7.41
   CTP + H+ + 1,2-dihexadecanoyl-sn-glycerol 3-phosphate -> CDP-1,2-dihexadecanoylglycerol + Diphosphate  (cytosol)
   Genes: g.1107.peg.409

43. Phosphatidylglycerol synthase (n-C16:0), EC 2.7.8.5
   CDP-1,2-dihexadecanoylglycerol + Glycerol 3-phosphate -> CMP + H+ + Phosphatidylglycerophosphate (dihexadecanoyl, n-C16:0)  (cytosol)
   Genes: g.1107.peg.993

44. phosphatidylglycerol phosphate phosphatase (n-C16:0), EC 3.1.3.27
   H2O + Phosphatidylglycerophosphate (dihexadecanoyl, n-C16:0) -> Phosphatidylglycerol (dihexadecanoyl, n-C16:0) + phosphate  (cytosol)
   Genes: g.1107.peg.707

45. 1-hexadecanoyl-sn-glycerol 3-phosphate O-acyltransferase (n-C16:0), EC 2.3.1.51
   1-hexadecanoyl-sn-glycerol 3-phosphate + Palmitoyl-ACP (n-C16:0ACP) -> acyl carrier protein + 1,2-dihexadecanoyl-sn-glycerol 3-phosphate  (cytosol)
   Genes: g.1107.peg.703

46. glycerol-3-phosphate acyltransferase (C16:1), EC 2.3.1.15
   Glycerol 3-phosphate + cis-hexadec-9-enoyl-[acyl-carrier protein] (n-C16:1) -> 1-hexadec-9-enoyl-sn-glycerol 3-phosphate + acyl carrier protein  (cytosol)
   Genes: g.1107.peg.1689 and g.1107.peg.1463

47. 1-hexadec-7-enoyl-sn-glycerol 3-phosphate O-acyltransferase (n-C16:1), EC 2.3.1.51
   1-hexadec-9-enoyl-sn-glycerol 3-phosphate + cis-hexadec-9-enoyl-[acyl-carrier protein] (n-C16:1) -> acyl carrier protein + 1,2-dihexadec-9-enoyl-sn-glycerol 3-phosphate  (cytosol)
   Genes: g.1107.peg.703

48. CDP-diacylglycerol synthetase (n-C16:1), EC 2.7.7.41
   CTP + H+ + 1,2-dihexadec-9-enoyl-sn-glycerol 3-phosphate -> CDP-1,2-dihexadec-9-enoylglycerol + Diphosphate  (cytosol)
   Genes: g.1107.peg.409

49. Phosphatidylglycerol synthase (n-C16:1), EC 2.7.8.5
   CDP-1,2-dihexadec-9-enoylglycerol + Glycerol 3-phosphate -> CMP + H+ + Phosphatidylglycerophosphate (dihexadec-9-enoyl, n-C16:1)  (cytosol)
   Genes: g.1107.peg.993

50. phosphatidylglycerol phosphate phosphatase (n-C16:1), EC 3.1.3.27
   H2O + Phosphatidylglycerophosphate (dihexadec-9-enoyl, n-C16:1) -> Phosphatidylglycerol (dihexadec-9-enoyl, n-C16:1) + phosphate  (cytosol)
   Genes: g.1107.peg.707

51. glycerol-3-phosphate acyltransferase (C18:0), EC 2.3.1.15
   Glycerol 3-phosphate + Octadecanoyl-ACP (n-C18:0ACP) -> 1-octadecanoyl-sn-glycerol 3-phosphate + acyl carrier protein  (cytosol)
   Genes: g.1107.peg.1463 and g.1107.peg.1689

52. stearoyl-1-acylglycerol-3-phosphate O-acyltransferase, EC 2.3.1.51
   1-octadecanoyl-sn-glycerol 3-phosphate + Stearoyl-CoA (n-C18:0CoA) -> CoA + 1,2-dioctadecanoyl-sn-glycerol 3-phosphate  (cytosol)
   Genes: g.1107.peg.703

53. CDP-diacylglycerol synthetase (n-C18:0), EC 2.7.7.41
   CTP + H+ + 1,2-dioctadecanoyl-sn-glycerol 3-phosphate -> CDP-1,2-dioctadecanoylglycerol + Diphosphate  (cytosol)
   Genes: g.1107.peg.409

54. Phosphatidylglycerol synthase (n-C18:0), EC 2.7.8.5
   CDP-1,2-dioctadecanoylglycerol + Glycerol 3-phosphate -> CMP + H+ + Phosphatidylglycerophosphate (dioctadecanoyl, n-C18:0)  (cytosol)
   Genes: g.1107.peg.993

55. phosphatidylglycerol phosphate phosphatase (n-C18:0), EC 3.1.3.27
   H2O + Phosphatidylglycerophosphate (dioctadecanoyl, n-C18:0) -> Phosphatidylglycerol (dioctadecanoyl, n-C18:0) + phosphate  (cytosol)
   Genes: g.1107.peg.707

56. Phosphatidylserine syntase (n-C18:0), EC 2.7.8.8
   CDP-1,2-dioctadecanoylglycerol + L-serine -> CMP + H+ + phosphatidylserine (dioctadecanoyl, n-C18:0)  (cytosol)

57. Phosphatidylserine decarboxylase (n-C18:0), EC 4.1.1.65
   H+ + phosphatidylserine (dioctadecanoyl, n-C18:0) -> CO2 + phosphatidylethanolamine (dioctadecanoyl, n-C18:0)  (cytosol)

58. Phosphatidate phosphatase (n-C18:0), EC 3.1.3.4
   H2O + 1,2-dioctadecanoyl-sn-glycerol 3-phosphate -> 1,2-Diacyl-sn-glycerol (dioctadecanoyl, n-C18:0) + phosphate  (cytosol)

59. diacylglycerol kinase (n-C18:0), EC 2.7.1.107
   1,2-Diacyl-sn-glycerol (dioctadecanoyl, n-C18:0) + ATP -> ADP + H+ + 1,2-dioctadecanoyl-sn-glycerol 3-phosphate  (cytosol)
   Genes: g.1107.peg.1203

60. 1-octadecanoyl-sn-glycerol 3-phosphate O-acyltransferase (n-C18:0), EC 2.3.1.51
   1-octadecanoyl-sn-glycerol 3-phosphate + Octadecanoyl-ACP (n-C18:0ACP) -> acyl carrier protein + 1,2-dioctadecanoyl-sn-glycerol 3-phosphate  (cytosol)
   Genes: g.1107.peg.703

61. glycerol-3-phosphate acyltransferase (C18:1), EC 2.3.1.15
   Glycerol 3-phosphate + cis-octadec-11-enoyl-[acyl-carrier protein] (n-C18:1) -> 1-octadec-11-enoyl-sn-glycerol 3-phosphate + acyl carrier protein  (cytosol)
   Genes: g.1107.peg.1463 and g.1107.peg.1689

62. 1-octadec-7-enoyl-sn-glycerol 3-phosphate O-acyltransferase (n-C18:1), EC 2.3.1.51
   1-octadec-11-enoyl-sn-glycerol 3-phosphate + cis-octadec-11-enoyl-[acyl-carrier protein] (n-C18:1) -> acyl carrier protein + 1,2-dioctadec-11-enoyl-sn-glycerol 3-phosphate  (cytosol)
   Genes: g.1107.peg.703

63. CDP-diacylglycerol synthetase (n-C18:1), EC 2.7.7.41
   CTP + H+ + 1,2-dioctadec-11-enoyl-sn-glycerol 3-phosphate -> CDP-1,2-dioctadec-11-enoylglycerol + Diphosphate  (cytosol)
   Genes: g.1107.peg.409

64. Phosphatidylglycerol synthase (n-C18:1), EC 2.7.8.5
   CDP-1,2-dioctadec-11-enoylglycerol + Glycerol 3-phosphate -> CMP + H+ + Phosphatidylglycerophosphate (dioctadec-11-enoyl, n-C18:1)  (cytosol)
   Genes: g.1107.peg.993

65. phosphatidylglycerol phosphate phosphatase (n-C18:1), EC 3.1.3.27
   H2O + Phosphatidylglycerophosphate (dioctadec-11-enoyl, n-C18:1) -> Phosphatidylglycerol (dioctadec-11-enoyl, n-C18:1) + phosphate  (cytosol)
   Genes: g.1107.peg.707

66. anteisopentadecanoyl-glycerol-3-phosphate O-acyltransferase, EC 2.3.1.15
   fa4coa,Anteiso-C15:0 CoA Anteisopentadecanoyl-CoA + Glycerol 3-phosphate + H+ -> 1-anteisopentadecanoyl-sn-glycerol 3-phosphate (12-methyl-tetradecanoyl, anteiso-C15) + CoA  (cytosol)
   Genes: g.1107.peg.1689 and g.1107.peg.1463

67. anteisopentadecanoyl-1-acylglycerol-3-phosphate O-acyltransferase, EC 2.3.1.51
   1-anteisopentadecanoyl-sn-glycerol 3-phosphate (12-methyl-tetradecanoyl, anteiso-C15) + fa4coa,Anteiso-C15:0 CoA Anteisopentadecanoyl-CoA -> CoA + H+ + 1,2-dianteisopentadecanoyl-sn-glycerol 3-phosphate (12-methyl-tetradecanoyl, anteiso-C15)  (cytosol)
   Genes: g.1107.peg.703

68. anteisopentadecanoyl-phosphatidate cytidylyltransferase, EC 2.7.7.41
   CTP + H+ + 1,2-dianteisopentadecanoyl-sn-glycerol 3-phosphate (12-methyl-tetradecanoyl, anteiso-C15) -> CDP-1,2-dianteisopentadecanoylglycerol (12-methyl-tetradecanoyl, anteiso-C15) + Diphosphate  (cytosol)
   Genes: g.1107.peg.409

69. anteisopentadecanoyl-CDPdiacylglycerolsn-glycerol-3-phosphate 3-phosphatidyltransferase, EC 2.7.8.5
   CDP-1,2-dianteisopentadecanoylglycerol (12-methyl-tetradecanoyl, anteiso-C15) + Glycerol 3-phosphate -> CMP + H+ + Phosphatidylglycerophosphate (12-methyl-tetradecanoyl, anteiso-C15)  (cytosol)
   Genes: g.1107.peg.993

70. anteisopentadecanoyl-Phosphatidylglycerophosphate phosphohydrolase, EC 3.1.3.27
   H2O + Phosphatidylglycerophosphate (12-methyl-tetradecanoyl, anteiso-C15) -> Phosphatidylglycerol (12-methyl-tetradecanoyl, anteiso-C15) + phosphate  (cytosol)
   Genes: g.1107.peg.707

71. anteisoheptadecanoyl-glycerol-3-phosphate O-acyltransferase, EC 2.3.1.15
   fa12coa,Anteiso-C17:0 CoA Anteisoheptadecanoyl-CoA + Glycerol 3-phosphate -> 1-anteisoheptadecanoyl-sn-glycerol 3-phosphate (14-methyl-hexadecanoyl, anteiso-C17) + CoA  (cytosol)
   Genes: g.1107.peg.1463 and g.1107.peg.1689

72. anteisoheptadecanoyl-1-acylglycerol-3-phosphate O-acyltransferase, EC 2.3.1.51
   1-anteisoheptadecanoyl-sn-glycerol 3-phosphate (14-methyl-hexadecanoyl, anteiso-C17) + fa12coa,Anteiso-C17:0 CoA Anteisoheptadecanoyl-CoA -> CoA + 1,2-dianteisoheptadecanoyl-sn-glycerol 3-phosphate (14-methyl-hexadecanoyl, anteiso-C17)  (cytosol)
   Genes: g.1107.peg.703

73. anteisoheptadecanoyl-phosphatidate cytidylyltransferase, EC 2.7.7.41
   CTP + H+ + 1,2-dianteisoheptadecanoyl-sn-glycerol 3-phosphate (14-methyl-hexadecanoyl, anteiso-C17) -> CDP-1,2-dianteisoheptadecanoylglycerol (14-methyl-hexadecanoyl, anteiso-C17) + Diphosphate  (cytosol)
   Genes: g.1107.peg.409

74. anteisoheptadecanoyl-CDPdiacylglycerolsn-glycerol-3-phosphate 3-phosphatidyltransferase, EC 2.7.8.5
   CDP-1,2-dianteisoheptadecanoylglycerol (14-methyl-hexadecanoyl, anteiso-C17) + Glycerol 3-phosphate -> CMP + H+ + Phosphatidylglycerophosphate (14-methyl-hexadecanoyl, anteiso-C17)  (cytosol)
   Genes: g.1107.peg.993

75. anteisoheptadecanoyl-Phosphatidylglycerophosphate phosphohydrolase, EC 3.1.3.27
   H2O + Phosphatidylglycerophosphate (14-methyl-hexadecanoyl, anteiso-C17) -> Phosphatidylglycerol (14-methyl-hexadecanoyl, anteiso-C17) + phosphate  (cytosol)
   Genes: g.1107.peg.707

76. anteisoheptadecanoyl-CDPdiacylglycerol-serine O-phosphatidyltransferase, EC 2.7.8.8
   CDP-1,2-dianteisoheptadecanoylglycerol (14-methyl-hexadecanoyl, anteiso-C17) + L-serine -> CMP + H+ + Phosphatidylserine (14-methyl-hexadecanoyl, anteiso-C17)  (cytosol)

77. anteisoheptadecanoyl-phosphatidylserine decarboxylase, EC 4.1.1.65
   H+ + Phosphatidylserine (14-methyl-hexadecanoyl, anteiso-C17) -> CO2 + Phosphatidylethanolamine (14-methyl-hexadecanoyl, anteiso-C17)  (cytosol)

78. anteisoheptadecanoyl-phosphatidic acid phosphatase, EC 3.1.3.4
   H2O + 1,2-dianteisoheptadecanoyl-sn-glycerol 3-phosphate (14-methyl-hexadecanoyl, anteiso-C17) -> 1,2-Dianteisoheptadecanoyl-sn-glycerol + phosphate  (cytosol)

79. anteisoheptadecanoyl-UDP-glucosyltransferase (monoglucosyl)
   1,2-Dianteisoheptadecanoyl-sn-glycerol + UDPglucose <-> H+ + Monoglucosyl-1,2 dianteisoheptadecanoylglycerol + UDP  (cytosol)

80. anteisoheptadecanoyl-UDP-glucosyltransferase (diglucosyl)
   Monoglucosyl-1,2 dianteisoheptadecanoylglycerol + UDPglucose <-> Diglucosyl-1,2 dianteisoheptadecanoylglycerol + H+ + UDP  (cytosol)

81. anteisoheptadecanoyl-Diacylglycerol kinase, EC 2.7.1.107
   1,2-Dianteisoheptadecanoyl-sn-glycerol + ATP -> ADP + H+ + 1,2-dianteisoheptadecanoyl-sn-glycerol 3-phosphate (14-methyl-hexadecanoyl, anteiso-C17)  (cytosol)
   Genes: g.1107.peg.1203

82. isotetradecanoyl-glycerol-3-phosphate O-acyltransferase, EC 2.3.1.15
   Glycerol 3-phosphate + H+ + fa1coa,Iso-C14:0 CoA Isotetradecanoyl-CoA -> 1-isotetradecanoyl-sn-glycerol 3-phosphate (12-methyl-tridecanoyl, iso-C14) + CoA  (cytosol)
   Genes: g.1107.peg.1463 and g.1107.peg.1689

83. isotetradecanoyl-1-acylglycerol-3-phosphate O-acyltransferase, EC 2.3.1.51
   1-isotetradecanoyl-sn-glycerol 3-phosphate (12-methyl-tridecanoyl, iso-C14) + fa1coa,Iso-C14:0 CoA Isotetradecanoyl-CoA -> CoA + H+ + 1,2-diisotetradecanoyl-sn-glycerol 3-phosphate (12-methyl-tridecanoyl, iso-C14)  (cytosol)
   Genes: g.1107.peg.703

84. isotetradecanoyl-phosphatidate cytidylyltransferase, EC 2.7.7.41
   CTP + H+ + 1,2-diisotetradecanoyl-sn-glycerol 3-phosphate (12-methyl-tridecanoyl, iso-C14) -> CDP-1,2-diisotetradecanoylglycerol (12-methyl-tridecanoyl, iso-C14) + Diphosphate  (cytosol)
   Genes: g.1107.peg.409

85. isotetradecanoyl-CDPdiacylglycerolsn-glycerol-3-phosphate 3-phosphatidyltransferase, EC 2.7.8.5
   CDP-1,2-diisotetradecanoylglycerol (12-methyl-tridecanoyl, iso-C14) + Glycerol 3-phosphate -> CMP + H+ + Phosphatidylglycerophosphate (12-methyltridecanoyl, iso-C14)  (cytosol)
   Genes: g.1107.peg.993

86. isotetradecanoyl-Phosphatidylglycerophosphate phosphohydrolase, EC 3.1.3.27
   H2O + Phosphatidylglycerophosphate (12-methyltridecanoyl, iso-C14) -> Phosphatidylglycerol (12-methyltridecanoyl, iso-C14) + phosphate  (cytosol)
   Genes: g.1107.peg.707

87. isopentadecanoyl-glycerol-3-phosphate O-acyltransferase, EC 2.3.1.15
   Glycerol 3-phosphate + H+ + fa3coa,Iso-C15:0 CoA Isopentadecanoyl-CoA -> 1-isopentadecanoyl-sn-glycerol 3-phosphate (13-methyl-tetradecanoyl, iso-C15) + CoA  (cytosol)
   Genes: g.1107.peg.1463 and g.1107.peg.1689

88. isopentadecanoyl-1-acylglycerol-3-phosphate O-acyltransferase, EC 2.3.1.51
   1-isopentadecanoyl-sn-glycerol 3-phosphate (13-methyl-tetradecanoyl, iso-C15) + fa3coa,Iso-C15:0 CoA Isopentadecanoyl-CoA -> CoA + H+ + 1,2-diisopentadecanoyl-sn-glycerol 3-phosphate (13-methyl-tetradecanoyl, iso-C15)  (cytosol)
   Genes: g.1107.peg.703

89. isopentadecanoyl-phosphatidate cytidylyltransferase, EC 2.7.7.41
   CTP + H+ + 1,2-diisopentadecanoyl-sn-glycerol 3-phosphate (13-methyl-tetradecanoyl, iso-C15) -> CDP-1,2-diisopentadecanoylglycerol (13-methyl-tetradecanoyl, iso-C15) + Diphosphate  (cytosol)
   Genes: g.1107.peg.409

90. isopentadecanoyl-CDPdiacylglycerolsn-glycerol-3-phosphate 3-phosphatidyltransferase, EC 2.7.8.5
   CDP-1,2-diisopentadecanoylglycerol (13-methyl-tetradecanoyl, iso-C15) + Glycerol 3-phosphate -> CMP + H+ + Phosphatidylglycerophosphate (13-methyltetradecanoyl, iso-C15)  (cytosol)
   Genes: g.1107.peg.993

91. isopentadecanoyl-Phosphatidylglycerophosphate phosphohydrolase, EC 3.1.3.27
   H2O + Phosphatidylglycerophosphate (13-methyltetradecanoyl, iso-C15) -> Phosphatidylglycerol (13-methyltetradecanoyl, iso-C15) + phosphate  (cytosol)
   Genes: g.1107.peg.707

92. isohexadecanoyl-glycerol-3-phosphate O-acyltransferase, EC 2.3.1.15
   Glycerol 3-phosphate + H+ + fa6coa,Iso-C16:0 CoA Isohexadecanoyl-CoA -> 1-isohexadecanoyl-sn-glycerol 3-phosphate (14-methyl-pentadecanoyl, iso-C16) + CoA  (cytosol)
   Genes: g.1107.peg.1463 and g.1107.peg.1689

93. isohexadecanoyl-1-acylglycerol-3-phosphate O-acyltransferase, EC 2.3.1.51
   1-isohexadecanoyl-sn-glycerol 3-phosphate (14-methyl-pentadecanoyl, iso-C16) + fa6coa,Iso-C16:0 CoA Isohexadecanoyl-CoA -> CoA + H+ + 1,2-diisohexadecanoyl-sn-glycerol 3-phosphate (14-methyl-pentadecanoyl, iso-C16)  (cytosol)
   Genes: g.1107.peg.703

94. isohexadecanoyl-phosphatidate cytidylyltransferase, EC 2.7.7.41
   CTP + H+ + 1,2-diisohexadecanoyl-sn-glycerol 3-phosphate (14-methyl-pentadecanoyl, iso-C16) -> CDP-1,2-diisohexadecanoylglycerol (14-methyl-pentadecanoyl, iso-C16) + Diphosphate  (cytosol)
   Genes: g.1107.peg.409

95. isohexadecanoyl-CDPdiacylglycerolsn-glycerol-3-phosphate 3-phosphatidyltransferase, EC 2.7.8.5
   CDP-1,2-diisohexadecanoylglycerol (14-methyl-pentadecanoyl, iso-C16) + Glycerol 3-phosphate -> CMP + H+ + Phosphatidylglycerophosphate (14-methylpentadecanoyl, iso-C16)  (cytosol)
   Genes: g.1107.peg.993

96. isohexadecanoyl-Phosphatidylglycerophosphate phosphohydrolase, EC 3.1.3.27
   H2O + Phosphatidylglycerophosphate (14-methylpentadecanoyl, iso-C16) -> Phosphatidylglycerol (14-methylpentadecanoyl, iso-C16) + phosphate  (cytosol)
   Genes: g.1107.peg.707

97. isoheptadecanoyl-glycerol-3-phosphate O-acyltransferase, EC 2.3.1.15
   Glycerol 3-phosphate + fa11coa, Iso-C17:0 CoA Isoheptadecanoyl-CoA -> 1-isoheptadecanoyl-sn-glycerol 3-phosphate (15-methyl-hexadecanoyl, iso-C17) + CoA  (cytosol)
   Genes: g.1107.peg.1463 and g.1107.peg.1689

98. isoheptadecanoyl-1-acylglycerol-3-phosphate O-acyltransferase, EC 2.3.1.51
   1-isoheptadecanoyl-sn-glycerol 3-phosphate (15-methyl-hexadecanoyl, iso-C17) + fa11coa, Iso-C17:0 CoA Isoheptadecanoyl-CoA -> CoA + 1,2-diisoheptadecanoyl-sn-glycerol 3-phosphate (15-methyl-hexadecanoyl, iso-C17)  (cytosol)
   Genes: g.1107.peg.703

99. isoheptadecanoyl-phosphatidate cytidylyltransferase, EC 2.7.7.41
   CTP + H+ + 1,2-diisoheptadecanoyl-sn-glycerol 3-phosphate (15-methyl-hexadecanoyl, iso-C17) -> CDP-1,2-diisoheptadecanoylglycerol (15-methyl-hexadecanoyl, iso-C17) + Diphosphate  (cytosol)
   Genes: g.1107.peg.409

100. isoheptadecanoyl-CDPdiacylglycerolsn-glycerol-3-phosphate 3-phosphatidyltransferase, EC 2.7.8.5
   CDP-1,2-diisoheptadecanoylglycerol (15-methyl-hexadecanoyl, iso-C17) + Glycerol 3-phosphate -> CMP + H+ + Phosphatidylglycerophosphate (15-methyl-hexadecanoyl, iso-C17)  (cytosol)
   Genes: g.1107.peg.993

101. isoheptadecanoyl-Phosphatidylglycerophosphate phosphohydrolase, EC 3.1.3.27
   H2O + Phosphatidylglycerophosphate (15-methyl-hexadecanoyl, iso-C17) -> Phosphatidylglycerol (15-methyl-hexadecanoyl, iso-C17) + phosphate  (cytosol)
   Genes: g.1107.peg.707

102. isoheptadecanoyl-CDPdiacylglycerol-serine O-phosphatidyltransferase, EC 2.7.8.8
   CDP-1,2-diisoheptadecanoylglycerol (15-methyl-hexadecanoyl, iso-C17) + L-serine -> CMP + H+ + Phosphatidylserine (15-methyl-hexadecanoyl, iso-C17)  (cytosol)

103. isoheptadecanoyl-phosphatidylserine decarboxylase, EC 4.1.1.65
   H+ + Phosphatidylserine (15-methyl-hexadecanoyl, iso-C17) -> CO2 + Phosphatidylethanolamine (15-methyl-hexadecanoyl, iso-C17)  (cytosol)

104. isoheptadecanoyl-phosphatidic acid phosphatase, EC 3.1.3.4
   H2O + 1,2-diisoheptadecanoyl-sn-glycerol 3-phosphate (15-methyl-hexadecanoyl, iso-C17) -> 1,2-Diisoheptadecanoyl-sn-glycerol + phosphate  (cytosol)

105. isoheptadecanoyl-Diacylglycerol kinase, EC 2.7.1.107
   1,2-Diisoheptadecanoyl-sn-glycerol + ATP -> ADP + H+ + 1,2-diisoheptadecanoyl-sn-glycerol 3-phosphate (15-methyl-hexadecanoyl, iso-C17)  (cytosol)
   Genes: g.1107.peg.1203

106. glycerol-3-phosphate cytidylyltransferase, EC 2.7.7.39
   CTP + Glycerol 3-phosphate + H+ -> CDPglycerol + Diphosphate  (cytosol)

107. Glycerol-3-Phosphate Dehydrogenase (NAD), EC 1.1.1.94
   Glycerol 3-phosphate + NAD+ <-> Dihydroxyacetone phosphate + H+ + NADH  (cytosol)
   Genes: g.1107.peg.1289 or g.1107.peg.1289

108. glycerol-3-phosphate dehydrogenase (NADP), EC 1.1.1.94
   Glycerol 3-phosphate + NADP+ -> Dihydroxyacetone phosphate + H+ + NADPH  (cytosol)
   Genes: g.1107.peg.1289 or g.1107.peg.1289

109. glycerol 3 phosphate oxidase, EC 1.1.3.21
   Glycerol 3-phosphate + O2 -> Dihydroxyacetone phosphate + Hydrogen peroxide  (cytosol)
   Genes: g.1107.peg.277

110. diacylglycerol kinase (n-C12:0), EC 2.7.1.107
   1,2-Diacyl-sn-glycerol (didodecanoyl, n-C12:0) + ATP -> ADP + H+ + 1,2-didodecanoyl-sn-glycerol 3-phosphate  (cytosol)
   Genes: g.1107.peg.1203

111. diacylglycerol kinase (n-C14:0), EC 2.7.1.107
   1,2-Diacyl-sn-glycerol (ditetradecanoyl, n-C14:0) + ATP -> ADP + H+ + 1,2-ditetradecanoyl-sn-glycerol 3-phosphate  (cytosol)
   Genes: g.1107.peg.1203

112. diacylglycerol kinase (n-C14:1), EC 2.7.1.107
   1,2-Diacyl-sn-glycerol (ditetradec-7-enoyl, n-C14:1) + ATP -> ADP + H+ + 1,2-ditetradec-7-enoyl-sn-glycerol 3-phosphate  (cytosol)
   Genes: g.1107.peg.1203

113. diacylglycerol kinase (n-C16:0), EC 2.7.1.107
   1,2-Diacyl-sn-glycerol (dihexadecanoyl, n-C16:0) + ATP -> ADP + H+ + 1,2-dihexadecanoyl-sn-glycerol 3-phosphate  (cytosol)
   Genes: g.1107.peg.1203

114. diacylglycerol kinase (n-C16:1), EC 2.7.1.107
   1,2-Diacyl-sn-glycerol (dihexadec-9-enoyl, n-C16:1) + ATP -> ADP + H+ + 1,2-dihexadec-9-enoyl-sn-glycerol 3-phosphate  (cytosol)
   Genes: g.1107.peg.1203

115. diacylglycerol kinase (n-C18:1), EC 2.7.1.107
   1,2-Diacyl-sn-glycerol (dioctadec-11-enoyl, n-C18:1) + ATP -> ADP + H+ + 1,2-dioctadec-11-enoyl-sn-glycerol 3-phosphate  (cytosol)
   Genes: g.1107.peg.1203

116. Glycerophosphodiester Phosphodiesterase (Glycerophosphocholine), EC 3.1.4.2, 3.1.4.46
   sn-Glycero-3-phosphocholine + H2O -> Choline + Glycerol 3-phosphate + H+  (cytosol)
   Genes: g.1107.peg.1760

117. Choline Kinase, EC 2.7.1.32
   ATP + Choline -> ADP + choline phosphate(1-) + H+  (cytosol)
   Genes: g.1107.peg.1379

118. Glycerophosphodiester phosphodiesterase (Glycerophosphoethanolamine), EC 3.1.4.46
   sn-Glycero-3-phosphoethanolamine + H2O -> Ethanolamine + Glycerol 3-phosphate + H+  (cytosol)
   Genes: g.1107.peg.1760

119. Glycerophosphodiester phosphodiesterase (Glycerophosphoglycerol), EC 3.1.4.46
   Glycerophosphoglycerol + H2O -> Glycerol 3-phosphate + Glycerol + H+  (cytosol)
   Genes: g.1107.peg.1760

120. anteisopentadecanoyl-Diacylglycerol kinase, EC 2.7.1.107
   1,2-Dianteisopentadecanoyl-sn-glycerol + ATP -> ADP + H+ + 1,2-dianteisopentadecanoyl-sn-glycerol 3-phosphate (12-methyl-tetradecanoyl, anteiso-C15)  (cytosol)
   Genes: g.1107.peg.1203

121. isohexadecanoyl-Diacylglycerol kinase, EC 2.7.1.107
   1,2-Diisohexadecanoyl-sn-glycerol + ATP -> ADP + H+ + 1,2-diisohexadecanoyl-sn-glycerol 3-phosphate (14-methyl-pentadecanoyl, iso-C16)  (cytosol)
   Genes: g.1107.peg.1203

122. isopentadecanoyl-Diacylglycerol kinase, EC 2.7.1.107
   1,2-Diisopentadecanoyl-sn-glycerol + ATP -> ADP + H+ + 1,2-diisopentadecanoyl-sn-glycerol 3-phosphate (13-methyl-tetradecanoyl, iso-C15)  (cytosol)
   Genes: g.1107.peg.1203

123. isotetradecanoyl-Diacylglycerol kinase, EC 2.7.1.107
   1,2-Diisotetradecanoyl-sn-glycerol + ATP -> ADP + H+ + 1,2-diisotetradecanoyl-sn-glycerol 3-phosphate (12-methyl-tridecanoyl, iso-C14)  (cytosol)
   Genes: g.1107.peg.1203

124. Phosphoethanolamine Cytidyltransferase, EC 2.7.7.14
   CTP + O-phosphonatoethanaminium(1-) + H+ -> CDP-ethanolamine(1-) + Diphosphate  (cytosol)
   Genes: g.1107.peg.1762

Genes: g.1107.peg.926, g.1107.peg.703, g.1107.peg.1379, g.1107.peg.317, g.1107.peg.1203, g.1107.peg.409, g.1107.peg.1689, g.1107.peg.1463, g.1107.peg.1289, g.1107.peg.277, g.1107.peg.819, g.1107.peg.253, g.1107.peg.1760, g.1107.peg.1762, g.1107.peg.707, g.1107.peg.993

Subsystem: Glycerophospholipid metabolism